AGORA2 Paeniclostridium sordellii DA108: NAD metabolism
Organism: Paeniclostridium sordellii DA108
9 reactions and 11 genes.
Reactions are grouped by the subsystem they have in other AGORA2 strains.

reaction | equation | compartment | EC | gene rule | PMID
NADK: NAD Kinase | ATP + Nicotinamide adenine dinucleotide => ADP + proton + Nicotinamide adenine dinucleotide phosphate | cytoplasm | 2.7.1.23 | Paeniclostridium_sordellii_DA108__.RAST.CDS.2610 | -
NADK2: NAD kinase (dTTP) | dTTP + Nicotinamide adenine dinucleotide => dTDP + proton + Nicotinamide adenine dinucleotide phosphate | cytoplasm | 2.7.1.23 | Paeniclostridium_sordellii_DA108__.RAST.CDS.2610 | -
PNP: Purine-Nucleoside Phosphorylase | hydrogenphosphate + N-Ribosylnicotinamide <=> proton + Nicotinamide + alpha-D-Ribose 1-phosphate | cytoplasm | 2.4.2.-, 2.4.2.1 | Paeniclostridium_sordellii_DA108__.RAST.CDS.783 or Paeniclostridium_sordellii_DA108__.RAST.CDS.2114 or Paeniclostridium_sordellii_DA108__.RAST.CDS.1584 or Paeniclostridium_sordellii_DA108__.RAST.CDS.3144 or Paeniclostridium_sordellii_DA108__.RAST.CDS.983 | -
NNAM: nicotinamidase | Water + Nicotinamide => Nicotinate + Ammonium | cytoplasm | 3.5.1.19 | Paeniclostridium_sordellii_DA108__.RAST.CDS.2471 | -
NAPRT: NAPRTase | proton + Nicotinate + 5-Phospho-alpha-D-ribose 1-diphosphate => Nicotinate D-ribonucleotide + Diphosphate | cytoplasm | 2.4.2.11 | Paeniclostridium_sordellii_DA108__.RAST.CDS.81 | -
NNATr: Nicotinate-Nucleotide Adenylyltransferase | ATP + proton + Nicotinate D-ribonucleotide => Deamino-NAD+ + Diphosphate | cytoplasm | 2.7.7.1, 2.7.7.18 | Paeniclostridium_sordellii_DA108__.RAST.CDS.2679 | -
NADS1: NAD synthase (nh3) | ATP + Deamino-NAD+ + Ammonium => AMP + proton + Nicotinamide adenine dinucleotide + Diphosphate | cytoplasm | 6.3.1.5, 6.3.5.1 | Paeniclostridium_sordellii_DA108__.RAST.CDS.3204 | -
NNDMBRT: Nicotinate-nucleotide dimethylbenzimidazole phosphoribosyltransferase | 5,6-Dimethylbenzimidazole + Nicotinate D-ribonucleotide => N1-(5-Phospho-alpha-D-ribosyl)-5,6-dimethylbenzimidazole + proton + Nicotinate | cytoplasm | 2.4.2.21 | Paeniclostridium_sordellii_DA108__.RAST.CDS.1401 | -
NP1_r: nucleotide phosphatase | proton + Nicotinate + alpha-D-Ribose 1-phosphate <=> Nicotinate D-ribonucleoside + hydrogenphosphate | cytoplasm | 2.4.2.1 | Paeniclostridium_sordellii_DA108__.RAST.CDS.983 or Paeniclostridium_sordellii_DA108__.RAST.CDS.783 or Paeniclostridium_sordellii_DA108__.RAST.CDS.2114 or Paeniclostridium_sordellii_DA108__.RAST.CDS.3144 or Paeniclostridium_sordellii_DA108__.RAST.CDS.1584 | -

Genes: Paeniclostridium_sordellii_DA108__.RAST.CDS.2610, Paeniclostridium_sordellii_DA108__.RAST.CDS.3204, Paeniclostridium_sordellii_DA108__.RAST.CDS.81, Paeniclostridium_sordellii_DA108__.RAST.CDS.2471, Paeniclostridium_sordellii_DA108__.RAST.CDS.2679, Paeniclostridium_sordellii_DA108__.RAST.CDS.1401, Paeniclostridium_sordellii_DA108__.RAST.CDS.983, Paeniclostridium_sordellii_DA108__.RAST.CDS.783, Paeniclostridium_sordellii_DA108__.RAST.CDS.2114, Paeniclostridium_sordellii_DA108__.RAST.CDS.3144, Paeniclostridium_sordellii_DA108__.RAST.CDS.1584